Pathway: Integrated stress response (ISR) signaling pathway - Nocardiopsis flavescens
KEGG pathway nfe04156
Organism: Nocardiopsis flavescens (Prokaryotes > Bacteria > Actinomycetota > Nocardiopsis)
Genes are placed on KEGG's reference pathway by orthology. The organism may not use every step.
Only part of this genome's gene assignments is listed here.
Class: Cellular Processes > Cell growth and death

[Genes]
  dnaK (HUT17_01910): molecular chaperone DnaK [K04043]
  groL (HUT17_03675): chaperonin GroEL [K04077; EC 5.6.1.7]
  groL (HUT17_04495): chaperonin GroEL [K04077; EC 5.6.1.7]
